GDP-alpha-D-mannose biosynthesis in Bombus vosnesenskii

Class: Nucleotide-sugar biosynthesis. Proteins placed by automatic annotation (unreviewed entries).

Sub-pathway: alpha-D-mannose 1-phosphate from D-fructose 6-phosphate
Step 1 of 2: mannose-6-phosphate isomerase (EC 5.3.1.8). Genes: LOC117233702 (A0A6J3KCG2)
  D-mannose 6-phosphate = D-fructose 6-phosphate [RHEA:12356]
Step 2 of 2: phosphomannomutase (EC 5.4.2.8). Genes: LOC117231391 (A0A6J3JXX1)
  alpha-D-mannose 1-phosphate = D-mannose 6-phosphate [RHEA:11140]

Not placed at a step:
Other members. Genes: LOC117231277 (A0A6J3JZ83)
